Protein sumoylation in Micromonas pusilla CCMP1545

Class: Protein modification. Proteins placed by automatic annotation (unreviewed entries).

Other members. Genes: MICPUCDRAFT_36729 (C1N7H5), MICPUCDRAFT_54370 (C1N956)
